MapMan bin: Protein homeostasis > proteolysis > threonine-type peptidase activities > T3-class gamma-glutamyl transpeptidase (GGT)
Species: Triticum aestivum
Database: MapMan bin assignment (PLAZA 5.0)
Identifier: 19.4.4.1
Parent bin: Protein homeostasis > proteolysis > threonine-type peptidase activities

Genes assigned to this bin (8):
- LOC123045645 (glutathione hydrolase 1)
- LOC123053514 (glutathione hydrolase 1)
- LOC123056738 (glutathione hydrolase 3)
- LOC123060162 (glutathione hydrolase 3)
- LOC123068645 (glutathione hydrolase 3)
- LOC123076107 (glutathione hydrolase 3-like)
- LOC123077170 (glutathione hydrolase 3)
- LOC123189408 (glutathione hydrolase 1)
